MapMan bin: Protein homeostasis > proteolysis > serine-type peptidase activities > chloroplast Clp-type protease complex
Species: Saccharum spontaneum
Database: MapMan bin assignment (PLAZA 5.0)
Identifier: 19.4.2.9
Parent bin: Protein homeostasis > proteolysis > serine-type peptidase activities
Child terms with annotated genes: Protein homeostasis > proteolysis > serine-type peptidase activities > chloroplast Clp-type protease complex > proteolytic core component ClpP1/3-6 (11); Protein homeostasis > proteolysis > serine-type peptidase activities > chloroplast Clp-type protease complex > non-proteolytic core component ClpR (7); Protein homeostasis > proteolysis > serine-type peptidase activities > chloroplast Clp-type protease complex > plant-specific stabilizing component ClpT (6); Protein homeostasis > proteolysis > serine-type peptidase activities > chloroplast Clp-type protease complex > chaperone component ClpC (7); Protein homeostasis > proteolysis > serine-type peptidase activities > chloroplast Clp-type protease complex > chaperone component ClpD (7); Protein homeostasis > proteolysis > serine-type peptidase activities > chloroplast Clp-type protease complex > adaptor component ClpS (4); Protein homeostasis > proteolysis > serine-type peptidase activities > chloroplast Clp-type protease complex > adaptor component ClpF (3)

Protein homeostasis > proteolysis > serine-type peptidase activities > chloroplast Clp-type protease complex > proteolytic core component ClpP1/3-6 (11):
- Sspon.04G0001280-1A
- Sspon.04G0001280-1P
- Sspon.01G0008260-1A
- Sspon.01G0015500-1P
- Sspon.01G0015500-1A
- Sspon.01G0008260-3D
- Sspon.01G0015500-2B
- Sspon.04G0001280-2C
- Sspon.04G0001280-3D
- Sspon.01G0008260-1P
- Sspon.01G0015500-3D

Protein homeostasis > proteolysis > serine-type peptidase activities > chloroplast Clp-type protease complex > non-proteolytic core component ClpR (7):
Sspon.07G0000320-1A, Sspon.07G0000320-2C, Sspon.03G0034850-1B, Sspon.01G0009600-1P, Sspon.03G0034850-2D, Sspon.01G0009610-1A, Sspon.01G0009600-2D

Protein homeostasis > proteolysis > serine-type peptidase activities > chloroplast Clp-type protease complex > plant-specific stabilizing component ClpT (6):
Sspon.01G0006590-1P Sspon.01G0006590-2B Sspon.01G0006590-3C Sspon.01G0006590-1A Sspon.01G0006590-1T Sspon.01G0006590-4D

Protein homeostasis > proteolysis > serine-type peptidase activities > chloroplast Clp-type protease complex > chaperone component ClpC (7):
- Sspon.05G0012370-1T
- Sspon.07G0020790-4D
- Sspon.05G0012370-3C
- Sspon.07G0037930-1D
- Sspon.07G0020790-3C
- Sspon.07G0020790-2B
- Sspon.07G0020790-1A

Protein homeostasis > proteolysis > serine-type peptidase activities > chloroplast Clp-type protease complex > chaperone component ClpD (7):
Sspon.04G0011240-2B, Sspon.04G0036590-1D, Sspon.04G0011240-3C, Sspon.04G0011240-1P, Sspon.05G0033170-1P, Sspon.04G0011240-1A, Sspon.04G0011240-4D

Protein homeostasis > proteolysis > serine-type peptidase activities > chloroplast Clp-type protease complex > adaptor component ClpS (4):
Sspon.06G0005990-1A, Sspon.06G0005990-2B, Sspon.06G0005990-4D, Sspon.06G0005990-3C

Protein homeostasis > proteolysis > serine-type peptidase activities > chloroplast Clp-type protease complex > adaptor component ClpF (3):
Sspon.03G0005800-2C, Sspon.03G0005800-3D, Sspon.03G0005800-1A
